A KEGG organism pathway
Organism: Ictalurus punctatus (channel catfish) (Eukaryotes > Animals > Fishes > Siluriformes)
Projected from a reference pathway through KEGG orthologs, so not all of it need apply to this organism.

Interactions and regulation (reference wiring, genes placed by orthology)
  Key: -> activation, -| inhibition, => induced expression, =| repressed expression, --- binding, -+- dissociation, ..> indirect effect, -/- lost interaction, ... state change.
  tgfb1b group (tgfb1b, tgfb1a, tgfb5, tgfb2, tgfb3) -> tgfbr1b group (tgfbr1b, tgfbr2l, tgfbr2b, tgfbr2a)
  tgfbr1b group -> smad3a/smad3b
  ADP -> stk11
  stk11 -> prkaa2 group (prkaa2, prkaa1, prkab1b, prkab1a, prkab2, prkag2a, prkag3a, prkag3b, prkag2b, prkag1); foxo1b group (foxo1b, foxo1a, foxo3a, foxo3b, foxo4, foxo6a) (phosphorylation)
  prkaa2 group -> foxo1b group (phosphorylation)
  AMP -> stk11
  smad4b group (smad4b, smad10b, smad10a, smad4a) -> smad3a/smad3b
  mapk8a group (mapk8a, mapk8b, mapk10, mapk9) -> foxo1b group (phosphorylation)
  108271901 [STK4] -> foxo1b group (phosphorylation)
  nlk1/nlk2 -| foxo1b group (phosphorylation)
  igf1 -> igf1ra/igf1rb
  igf1ra/igf1rb -> irs1 group (irs1, irs2a, irs2b, irs4b, irs4a, si:ch73-335l21.1)
  irs1 group -> pik3ca group (pik3ca, pik3cd, pik3cb, pik3r1, pik3r3b, zgc:158659)
  pik3ca group -> Phosphatidylinositol-3,4,5-trisphosphate
  Phosphatidylinositol-3,4,5-trisphosphate -> pdpk1a/pdpk1b
  pdpk1a/pdpk1b -> chuk/ikbkb; akt3b group (akt3b, akt3a, akt2, akt1); sgk2b group (sgk2b, sgk1, sgk2a, sgk3, si:ch211-195b13.1) (phosphorylation)
  sgk2b group -| foxo1b group (phosphorylation)
  akt3b group -> chuk/ikbkb (phosphorylation)
  akt3b group -| foxo1b group (phosphorylation)
  chuk/ikbkb -| foxo1b group (phosphorylation)
  chuk/ikbkb -| ptena/ptenb
  ptena/ptenb -| Phosphatidylinositol-3,4,5-trisphosphate (dephosphorylation)
  108259786 [INS]/108259964 [INS]/108280599 [INS] -> insra/insrb
  insra/insrb -> irs1 group
  setd7 -| foxo1b group (methylation)
  L-Glutamate -> grm1b/grm1a
  grm1b/grm1a --- agap2
  agap2 -> pik3ca group (indirect effect)
  il6 -> stat3 (indirect effect)
  stat3 -> foxo1b group
  il10 -> stat3 (indirect effect)
  csnk1e -> foxo1b group (phosphorylation)
  mapk14b group (mapk14b, mapk13, mapk14a, mapk11, mapk12b, mapk12a, zgc:171775) -> foxo1b group (phosphorylation)
  cdk2 -| foxo1b group (phosphorylation)
  prmt1 -> foxo1b group (methylation)
  usp7 -| foxo1b group
  foxo1b group => ccnb1 group (ccnb1, ccnb2, ccnb3, 108278678 [CCNB3]); ccnd1/ccnd2a/ccnd2b; ccng2; cdkn2; cdkn2d; cdkn1a; cdkn1bb/cdkn1ba; rbl2; plk1 group (plk1, plk2b, plk2a, plk3, plk4); gadd45ba group (gadd45ba, gadd45ga, gadd45bb, gadd45ab, gadd45gb.1, gadd45aa, 108278540 [GADD45]); faslg; bcl2l11; tnfsf10l4/tnfsf10; bcl6ab/bcl6aa; bnip3; atg12; gabarapb group (gabarapb, gabarapl2, 108260203 [GABARAP], zgc:92606); cat; sod2; atm; pck2; g6pc3/g6pc1a.2/g6pc1a.1; il7r; klf2a/klf2b; s1pr1/s1pr4; rag1/rag2; fbxo32/fbxo25; si:ch73-6k14.2
  egf -> egfra
  egfra -> grb2a/grb2b
  grb2a/grb2b -> sos1/sos2/108263000 [SOS]
  sos1/sos2/108263000 [SOS] -> hrasa group (hrasa, hrasb, kras, nras, zgc:55558)
  hrasa group -> braf group (braf, raf1b, raf1a, araf)
  braf group -> map2k1/map2k2b/map2k2a (phosphorylation)
  map2k1/map2k2b/map2k2a -> mapk1/mapk3 (phosphorylation)
  mapk1/mapk3 -| foxo1b group (phosphorylation)

Genes
  pik3ca (108271155): phosphatidylinositol 4,5-bisphosphate 3-kinase catalytic subunit alpha isoform [K00922; EC 2.7.1.153]
  zgc:158659 (108275608): phosphatidylinositol 4,5-bisphosphate 3-kinase catalytic subunit alpha isoform isoform X1 [K00922; EC 2.7.1.153]
  pik3cd (108276156): phosphatidylinositol 4,5-bisphosphate 3-kinase catalytic subunit delta isoform [K00922; EC 2.7.1.153]
  pik3cb (108280664): phosphatidylinositol 4,5-bisphosphate 3-kinase catalytic subunit beta isoform [K00922; EC 2.7.1.153]
  g6pc3 (100528077): glucose-6-phosphatase 3 [K01084; EC 3.1.3.9]
  g6pc1a.2 (108274326): glucose-6-phosphatase catalytic subunit 1 [K01084; EC 3.1.3.9]
  g6pc1a.1 (108274343): glucose-6-phosphatase a, catalytic subunit, tandem duplicate 1 [K01084; EC 3.1.3.9]
  ptena (108269686): phosphatase and tensin homolog A [K01110; EC 3.1.3.16, 3.1.3.48, 3.1.3.67]
  ptenb (108273661): phosphatidylinositol 3,4,5-trisphosphate 3-phosphatase and dual-specificity protein phosphatase PTEN [K01110; EC 3.1.3.16, 3.1.3.48, 3.1.3.67]
  pck2 (108263838): phosphoenolpyruvate carboxykinase [GTP], mitochondrial [K01596; EC 4.1.1.32]
  cdk2 (108255265): cyclin-dependent kinase 2 [K02206; EC 2.7.11.22]
  pik3r1 (108260231): phosphatidylinositol 3-kinase regulatory subunit alpha isoform X1 [K02649]
  pik3r3b (108272037): phosphoinositide-3-kinase, regulatory subunit 3b (gamma) isoform X1 [K02649]
  hrasa (100528230): HRas proto-oncogene, GTPase a [K02833]
  hrasb (108259582): HRas proto-oncogene, GTPase b [K02833]
  108263000: LOW QUALITY PROTEIN: son of sevenless homolog 2 [K03099]
  sos1 (108270875): son of sevenless homolog 1 isoform X1 [K03099]
  sos2 (128631210): LOW QUALITY PROTEIN: son of sevenless homolog 2 [K03099]
  cat (108275217): catalase isoform X1 [K03781; EC 1.11.1.6]
  skp2 (108279378): S-phase kinase-associated protein 2 isoform X2 [K03875]
  s1pr1 (108271403): sphingosine 1-phosphate receptor 1 [K04288]
  s1pr4 (108270882): sphingosine 1-phosphate receptor 4 [K04293]
  egf (108268549): pro-epidermal growth factor isoform X1 [K04357]
  egfra (108280575): epidermal growth factor receptor [K04361; EC 2.7.10.1]
  grb2a (100528114): growth factor receptor-bound protein 2a [K04364]
  grb2b (108256494): growth factor receptor-bound protein 2b [K04364]
  braf (108279928): serine/threonine-protein kinase B-raf [K04365; EC 2.7.11.1]
  raf1b (108255012): RAF proto-oncogene serine/threonine-protein kinase isoform X1 [K04366; EC 2.7.11.1]
  raf1a (108276324): raf-1 proto-oncogene, serine/threonine kinase a isoform X5 [K04366; EC 2.7.11.1]
  map2k1 (124627985): dual specificity mitogen-activated protein kinase kinase 1 [K04368; EC 2.7.12.2]
  map2k2b (100528123): dual specificity mitogen-activated protein kinase kinase 2b [K04369; EC 2.7.12.2]
  map2k2a (108271291): dual specificity mitogen-activated protein kinase kinase 2a [K04369; EC 2.7.12.2]
  mapk1 (108255782): mitogen-activated protein kinase 1 [K04371; EC 2.7.11.24]
  mapk3 (108256206): mitogen-activated protein kinase 3 [K04371; EC 2.7.11.24]
  tgfbr2l (108266333): TGF-beta receptor type-2 [K04388; EC 2.7.11.30]
  tgfbr2b (108270231): TGF-beta receptor type-2 isoform X1 [K04388; EC 2.7.11.30]
  tgfbr2a (108274807): TGF-beta receptor type-2 isoform X1 [K04388; EC 2.7.11.30]
  faslg (108257517): tumor necrosis factor ligand superfamily member 6 [K04389]
  gadd45ba (100528927): growth arrest and DNA-damage-inducible, beta a [K04402]
  gadd45ga (108264936): growth arrest and DNA-damage-inducible, gamma a [K04402]
  gadd45bb (108267448): growth arrest and DNA-damage-inducible, beta b [K04402]
  gadd45ab (108272203): growth arrest and DNA-damage-inducible, alpha, b [K04402]
  gadd45gb.1 (108278539): growth arrest and DNA-damage-inducible, gamma b, tandem duplicate 1 [K04402]
  108278540: growth arrest and DNA damage-inducible protein GADD45 gamma-like [K04402]
  gadd45aa (108280806): growth arrest and DNA-damage-inducible, alpha, a [K04402]
  108271901: serine/threonine-protein kinase 4 [K04411]
  mapk8a (108263675): mitogen-activated protein kinase 8 isoform X1 [K04440; EC 2.7.11.24]
  mapk8b (108274025): mitogen-activated protein kinase 8 isoform X2 [K04440; EC 2.7.11.24]
  mapk10 (108278438): mitogen-activated protein kinase 10 isoform X6 [K04440; EC 2.7.11.24]
  mapk9 (108278622): mitogen-activated protein kinase 9 isoform X1 [K04440; EC 2.7.11.24]
  mapk14b (108254806): mitogen-activated protein kinase 14B isoform X1 [K04441; EC 2.7.11.24]
  mapk13 (108265696): mitogen-activated protein kinase 13 [K04441; EC 2.7.11.24]
  mapk14a (108265726): mitogen-activated protein kinase 14A isoform X1 [K04441; EC 2.7.11.24]
  zgc:171775 (108276094): STKc_p38 domain-containing protein [K04441; EC 2.7.11.24]
  mapk11 (108279456): mitogen-activated protein kinase 11 [K04441; EC 2.7.11.24]
  mapk12b (108279513): mitogen-activated protein kinase 12b [K04441; EC 2.7.11.24]
  mapk12a (124627952): mitogen-activated protein kinase 12 [K04441; EC 2.7.11.24]
  akt3b (108259077): RAC-gamma serine/threonine-protein kinase isoform X2 [K04456; EC 2.7.11.1]
  akt3a (108263416): RAC-gamma serine/threonine-protein kinase isoform X2 [K04456; EC 2.7.11.1]
  akt2 (108264340): RAC-beta serine/threonine-protein kinase [K04456; EC 2.7.11.1]
  akt1 (108269621): RAC-alpha serine/threonine-protein kinase isoform X1 [K04456; EC 2.7.11.1]
  chuk (108263650): inhibitor of nuclear factor kappa-B kinase subunit alpha [K04467; EC 2.7.11.10]
  nlk1 (108260705): nemo-like kinase, type 1 [K04468; EC 2.7.11.24]
  nlk2 (108277876): serine/threonine-protein kinase NLK [K04468; EC 2.7.11.24]
  crebbpa (108259383): CREB-binding protein isoform X1 [K04498; EC 2.3.1.48]
  ep300b (108272975): histone acetyltransferase p300 isoform X1 [K04498; EC 2.3.1.48]
  ep300a (108273944): histone acetyltransferase p300 isoform X1 [K04498; EC 2.3.1.48]
  crebbpb (108279275): CREB binding protein b isoform X1 [K04498; EC 2.3.1.48]
  smad4b (108255640): mothers against decapentaplegic homolog 4 [K04501]
  smad10b (108267606): mothers against decapentaplegic homolog 4 [K04501]
  smad10a (108273360): mothers against decapentaplegic homolog 4 [K04501]
  smad4a (108277009): mothers against decapentaplegic homolog 4 [K04501]
  ccnd1 (108271119): G1/S-specific cyclin-D1 [K04503]
  108259786: insulin [K04526]
  108259964: insulin [K04526]
  108280599: insulin [K04526]
  insra (108267827): insulin receptor a [K04527; EC 2.7.10.1]
  insrb (108271075): insulin receptor b [K04527; EC 2.7.10.1]
  sod2 (100304675): superoxide dismutase [Mn], mitochondrial isoform X1 [K04564; EC 1.15.1.1]
  grm1b (108270069): metabotropic glutamate receptor 1b [K04603]
  grm1a (108279026): metabotropic glutamate receptor 1 [K04603]
  tgfbr1b (108271704): TGF-beta receptor type-1b [K04674; EC 2.7.11.30]
  cdkn2 (108263810): cyclin-dependent kinase inhibitor 2B [K04685]
  stat3 (100304658): signal transducer and activator of transcription 3 [K04692]
  tnfsf10l4 (108259907): tumor necrosis factor (ligand) superfamily, member 10 like 4 [K04721]
  tnfsf10 (108261837): tumor necrosis factor ligand superfamily member 10 [K04721]
  atm (108280662): serine-protein kinase ATM [K04728; EC 2.7.11.1]
  il7r (108279371): interleukin-7 receptor subunit alpha isoform X1 [K05072]
  igf1ra (100304999): insulin-like growth factor 1a receptor [K05087; EC 2.7.10.1]
  igf1rb (108271091): insulin-like growth factor 1b receptor [K05087; EC 2.7.10.1]
  il6 (108257494): interleukin 6 [K05405]
  il10 (108255115): interleukin-10 [K05443]
  igf1 (100305062): insulin-like growth factor I precursor [K05459]
  ccnb1 (108259996): G2/mitotic-specific cyclin-B1 isoform X1 [K05868]
  pdpk1a (108257355): 3-phosphoinositide-dependent protein kinase 1a isoform X1 [K06276; EC 2.7.11.1]
  pdpk1b (108264442): 3-phosphoinositide dependent protein kinase 1b [K06276; EC 2.7.11.1]
  cdkn2d (108273202): cyclin-dependent kinase inhibitor 2D [K06623]
  cdkn1bb (100528292): cyclin-dependent kinase inhibitor 1B [K06624]
  cdkn1ba (108280031): cyclin-dependent kinase inhibitor 1B [K06624]
  cdkn1a (108281086): cyclin-dependent kinase inhibitor 1A [K06625]
  plk1 (108258666): serine/threonine-protein kinase PLK1 [K06631; EC 2.7.11.21]
  mdm2 (108279728): E3 ubiquitin-protein ligase Mdm2 [K06643; EC 2.3.2.27]
  irs2a (108258957): insulin receptor substrate 2a [K07187]
  irs2b (108266735): insulin receptor substrate 2 [K07187]
  irs4b (108267420): insulin receptor substrate 2-B [K07187]
  irs4a (108278674): insulin receptor substrate 2-B isoform X1 [K07187]
  108267905: solute carrier family 2, facilitated glucose transporter member 4 [K07191]
  prkaa2 (108258037): 5'-AMP-activated protein kinase catalytic subunit alpha-2 [K07198; EC 2.7.11.31]
  prkaa1 (108260283): 5'-AMP-activated protein kinase catalytic subunit alpha-1 [K07198; EC 2.7.11.31]
  prkab1b (100528577): 5'-AMP-activated protein kinase subunit beta-1b [K07199]
  prkab1a (108277360): 5'-AMP-activated protein kinase subunit beta-1a isoform X2 [K07199]
  prkab2 (108280523): 5'-AMP-activated protein kinase subunit beta-2 [K07199]
  prkag2a (108256599): 5'-AMP-activated protein kinase subunit gamma-2a isoform X1 [K07200]
  prkag3a (108258362): 5'-AMP-activated protein kinase subunit gamma-1 isoform X1 [K07200]
  prkag3b (108266105): 5'-AMP-activated protein kinase subunit gamma-3b isoform X1 [K07200]
  prkag2b (108267467): 5'-AMP-activated protein kinase subunit gamma-1 [K07200]
  prkag1 (108271958): 5'-AMP-activated protein kinase subunit gamma-1 [K07200]
  foxo1b (108277356): forkhead box protein O1-B isoform X1 [K07201]
  foxo1a (108277791): forkhead box protein O1-A [K07201]
  ikbkb (108265675): inhibitor of nuclear factor kappa-B kinase subunit beta isoform X1 [K07209; EC 2.7.11.10]
  stk11 (108280802): serine/threonine-protein kinase STK11 isoform X1 [K07298; EC 2.7.11.1]
  zgc:55558 (108258948): GTPase KRas isoform X1 [K07827]
  kras (108274959): GTPase KRas isoform X2 [K07827]
  nras (100305071): GTPase NRas [K07828]
  atg12 (108266987): ubiquitin-like protein ATG12 [K08336]
  108260203: gamma-aminobutyric acid receptor-associated protein [K08341]
  zgc:92606 (108266696): gamma-aminobutyric acid receptor-associated protein-like 1 [K08341]
  gabarapb (108268088): GABA(A) receptor-associated protein b [K08341]
  gabarapl2 (108268593): gamma-aminobutyric acid receptor-associated protein-like 2 [K08341]
  araf (108255753): serine/threonine-protein kinase A-Raf isoform X1 [K08845; EC 2.7.11.1]
  plk2b (108265524): serine/threonine-protein kinase PLK2b [K08861; EC 2.7.11.21]
  plk2a (108277216): serine/threonine-protein kinase PLK2 [K08861; EC 2.7.11.21]
  plk3 (108268125): serine/threonine-protein kinase PLK3 isoform X1 [K08862; EC 2.7.11.21]
  plk4 (108269474): serine/threonine-protein kinase PLK4 isoform X1 [K08863; EC 2.7.11.21]
  csnk1e (108273445): casein kinase I [K08960; EC 2.7.11.1]
  foxg1d (108260546): forkhead box protein G [K09385]
  foxg1a (108269560): forkhead box protein G [K09385]
  foxg1b (108270571): forkhead box protein G [K09385]
  foxo3a (108270398): forkhead box protein O3 [K09408]
  foxo3b (108279058): forkhead box protein O3 [K09408]
  ccng2 (108278687): cyclin G2 [K10146]
  ccnd2a (100528326): G1/S-specific cyclin-D2a [K10151]
  ccnd2b (108279704): G1/S-specific cyclin-D2b [K10151]
  fbxo32 (100529038): F-box only protein 32 [K10305]
  fbxo25 (108275815): F-box only protein 25 isoform X1 [K10305]
  rag1 (100304618): V(D)J recombination-activating protein 1 [K10628; EC 2.3.2.27]
  rag2 (108275346): recombination-activating protein 2 [K10988]
  sirt1 (108261052): NAD-dependent protein deacetylase sirtuin-1 isoform X1 [K11411; EC 2.3.1.286]
  setd7 (108268872): histone-lysine N-methyltransferase SETD7 isoform X1 [K11431; EC 2.1.1.364]
  prmt1 (100862737): protein arginine N-methyltransferase 1 [K11434; EC 2.1.1.319]
  usp7 (108278830): ubiquitin carboxyl-terminal hydrolase 7 isoform X1 [K11838; EC 3.4.19.12]
  foxo4 (108269015): forkhead box protein O4 [K12358]
  sgk2b (108256136): serine/threonine-protein kinase Sgk2b isoform X1 [K13302; EC 2.7.11.1]
  si:ch211-195b13.1 (108273319): STKc_SGK domain-containing protein [K13302; EC 2.7.11.1]
  sgk1 (108276211): serine/threonine-protein kinase Sgk1 isoform X4 [K13302; EC 2.7.11.1]
  sgk2a (108276347): serine/threonine-protein kinase Sgk2 isoform X1 [K13303; EC 2.7.11.1]
  sgk3 (108256491): serine/threonine-protein kinase Sgk3 [K13304; EC 2.7.11.1]
  tgfb1b (108279384): transforming growth factor beta-1 proprotein [K13375]
  tgfb1a (108280750): transforming growth factor, beta 1a [K13375]
  tgfb5 (108268908): transforming growth factor beta-2 proprotein [K13376]
  tgfb2 (108269996): transforming growth factor beta-2 proprotein [K13376]
  tgfb3 (108270130): transforming growth factor beta-3 [K13377]
  bnip3 (100528444): BCL2/adenovirus E1B 19 kDa protein-interacting protein 3 [K15464]
  bcl6ab (108268038): B-cell lymphoma 6 protein [K15618]
  bcl6aa (108271778): B-cell lymphoma 6 protein [K15618]
  si:ch73-335l21.1 (108267519): insulin receptor substrate 1-B [K16172]
  irs1 (108278298): insulin receptor substrate 1-B isoform X1 [K16172]
  rbl2 (108275039): retinoblastoma-like protein 2 [K16332]
  bcl2l11 (108263651): bcl-2-like protein 11 isoform X2 [K16341]
  klf2a (108271322): krueppel-like factor 2 [K17845]
  klf2b (108280879): krueppel-like factor 2 [K17845]
  foxo6a (108257155): forkhead box protein O6 [K17847]
  agap2 (108275864): arf-GAP with GTPase, ANK repeat and PH domain-containing protein 2 isoform X2 [K17848]
  ccnb2 (108259243): G2/mitotic-specific cyclin-B2 isoform X1 [K21770]
  ccnb3 (108267136): G2/mitotic-specific cyclin-B3 isoform X1 [K21771]
  108278678: G2/mitotic-specific cyclin-B3 [K21771]
  smad3a (108259569): mothers against decapentaplegic homolog 3 [K23605]
  smad3b (124627989): mothers against decapentaplegic homolog 3 [K23605]
  si:ch73-6k14.2 (108263636): protein DEPP1 [K27679]

This pathway is FoxO signaling pathway - Ictalurus punctatus (channel catfish).
KEGG pathway ipu04068
Class: Environmental Information Processing > Signal transduction
